Pathway: Citrate cycle (TCA cycle) - Faecalibaculum rodentium
KEGG pathway fro00020
Organism: Faecalibaculum rodentium (Prokaryotes > Bacteria > other Bacillota > Faecalibaculum)
Genes are placed on KEGG's reference pathway by orthology. The organism may not use every step.
Class: Metabolism > Carbohydrate metabolism

The citrate cycle (TCA cycle, Krebs cycle) is an important aerobic pathway for the final steps of the oxidation of carbohydrates and fatty acids. The cycle starts with acetyl-CoA, the activated form of acetate, derived from glycolysis and pyruvate oxidation for carbohydrates and from beta oxidation of fatty acids. The two-carbon acetyl group in acetyl-CoA is transferred to the four-carbon compound of oxaloacetate to form the six-carbon compound of citrate. In a series of reactions two carbons in citrate are oxidized to CO2 and the reaction pathway supplies NADH for use in the oxidative phosphorylation and other metabolic processes. The pathway also supplies important precursor metabolites including 2-oxoglutarate. At the end of the cycle the remaining four-carbon part is transformed back to oxaloacetate. According to the genome sequence data, many organisms seem to lack genes for the full cycle, but contain genes for specific segments.

Citrate cycle, first carbon oxidation, oxaloacetate => 2-oxoglutarate (module M00010, complete in this genome):
1) Oxaloacetate + Acetyl-CoA <=> Citrate. Citrate + CoA <=> Acetyl-CoA + H2O + Oxaloacetate (R00351, EC 2.3.3.1). Catalysed by citrate synthase: AALO17_17010.
2) Citrate <=> Isocitrate. Citrate <=> cis-Aconitate + H2O (R01325, EC 4.2.1.3). Catalysed by aconitate hydratase: AALO17_17000. Then: Isocitrate <=> cis-Aconitate + H2O (R01900, EC 4.2.1.3). Catalysed by aconitate hydratase: AALO17_17000. Alternatively: Citrate <=> Isocitrate (R01324, EC 4.2.1.3). Catalysed by aconitate hydratase: AALO17_17000.
3) Isocitrate => 2-Oxoglutarate. Isocitrate + NADP+ <=> Oxalosuccinate + NADPH + H+ (R01899, EC 1.1.1.42). Catalysed by isocitrate dehydrogenase: AALO17_17020. Then: Oxalosuccinate <=> 2-Oxoglutarate + CO2 (R00268, EC 1.1.1.42). Catalysed by isocitrate dehydrogenase: AALO17_17020. Alternatively: Isocitrate + NADP+ <=> 2-Oxoglutarate + CO2 + NADPH + H+ (R00267, EC 1.1.1.42). Catalysed by isocitrate dehydrogenase: AALO17_17020.

Further reactions:
* Fumarate <=> (S)-Malate. (S)-Malate <=> Fumarate + H2O (R01082, EC 4.2.1.2). Catalysed by fumarate hydratase, class II: AALO17_08400.
* Pyruvate <=> Acetyl-CoA. 2 Reduced ferredoxin + Acetyl-CoA + CO2 + 2 H+ <=> 2 Oxidized ferredoxin + Pyruvate + CoA (R01196, EC 1.2.7.1). Catalysed by pyruvate-ferredoxin/flavodoxin oxidoreductase: AALO17_13530.

Modules complete in this genome:
* Citrate cycle, first carbon oxidation, oxaloacetate => 2-oxoglutarate (M00010)
* Pyruvate oxidation, pyruvate => acetyl-CoA (M00307)
